Phospholipid metabolism in Striga asiatica

Class: Lipid metabolism. Proteins placed by automatic annotation (unreviewed entries).

Other members. Genes: STAS_07282 (A0A5A7PFD9)
